Ribosome 50S subunit in Crossiella CA-258035

Genome GCF_030064675.1 (Actinomycetota); 32 of 33 orthologous groups present.

- RplA, Ribosomal protein L1 (COG0081): N8J89_RS38645 (WP_252480521.1, 238 aa)
- RplB, Ribosomal protein L2 (COG0090): N8J89_RS38450 (WP_247755555.1, 277 aa)
- RplC, Ribosomal protein L3 (COG0087): N8J89_RS38465 (WP_252480554.1, 216 aa)
- RplD, Ribosomal protein L4 (COG0088): N8J89_RS38460 (WP_252480555.1, 230 aa)
- RplE, Ribosomal protein L5 (COG0094): N8J89_RS38405 (WP_252480562.1, 187 aa)
- RplF, Ribosomal protein L6P/L9E (COG0097): N8J89_RS38390 (WP_283661797.1, 179 aa)
- RplI, Ribosomal protein L9 (COG0359): N8J89_RS41370 (WP_252483606.1, 150 aa)
- RplJ, Ribosomal protein L10 (COG0244): N8J89_RS38630 (WP_252480524.1, 188 aa)
- RplK, Ribosomal protein L11 (COG0080): N8J89_RS38650 (WP_185000499.1, 144 aa)
- RplL, Ribosomal protein L7/L12 (COG0222): N8J89_RS38625 (WP_283661825.1, 128 aa)
- RplM, Ribosomal protein L13 (COG0102): N8J89_RS38205 (WP_252480594.1, 147 aa)
- RplN, Ribosomal protein L14 (COG0093): N8J89_RS38415 (WP_209707277.1, 122 aa)
- RplO, Ribosomal protein L15 (COG0200): N8J89_RS38370 (WP_252480676.1, 148 aa)
- RplP, Ribosomal protein L16/L10AE (COG0197): N8J89_RS38430 (WP_185000430.1, 139 aa)
- RplQ, Ribosomal protein L17 (COG0203): N8J89_RS38305 (WP_283661792.1, 185 aa)
- RplR, Ribosomal protein L18 (COG0256): N8J89_RS38385 (WP_252480564.1, 135 aa)
- RplS, Ribosomal protein L19 (COG0335): N8J89_RS33830 (WP_283661031.1, 119 aa)
- RplT, Ribosomal protein L20 (COG0292): N8J89_RS11870 (WP_252485876.1, 126 aa)
- RplU, Ribosomal protein L21 (COG0261): N8J89_RS07150 (WP_185002164.1, 102 aa)
- RplV, Ribosomal protein L22 (COG0091): N8J89_RS38440 (WP_252480558.1, 138 aa)
- RplW, Ribosomal protein L23 (COG0089): N8J89_RS38455 (WP_283661799.1, 99 aa)
- RplX, Ribosomal protein L24 (COG0198): N8J89_RS38410 (WP_252480561.1, 104 aa)
- RplY, Ribosomal protein L25 (general stress protein Ctc) (COG1825): N8J89_RS37585 (WP_283661671.1, 202 aa)
- RpmA, Ribosomal protein L27 (COG0211): N8J89_RS07155 (WP_185002165.1, 85 aa)
- RpmB, Ribosomal protein L28 (COG0227): N8J89_RS03265 (WP_283662870.1, 78 aa), N8J89_RS34170 (WP_185009173.1, 63 aa)
- RpmC, Ribosomal protein L29 (COG0255): N8J89_RS38425 (WP_185000428.1, 85 aa)
- RpmD, Ribosomal protein L30/L7E (COG1841): N8J89_RS38375 (WP_252480675.1, 61 aa)
- RpmE, Ribosomal protein L31 (COG0254): N8J89_RS03275 (WP_252482464.1, 88 aa), N8J89_RS35275 (WP_252484092.1, 70 aa)
- RpmF, Ribosomal protein L32 (COG0333): N8J89_RS34110 (WP_185009150.1, 60 aa)
- RpmG, Ribosomal protein L33 (COG0267): N8J89_RS03260 (WP_252482461.1, 54 aa), N8J89_RS38685 (WP_283661831.1, 61 aa)
- RpmI, Ribosomal protein L35 (COG0291): N8J89_RS11865 (WP_252485877.1, 64 aa)
- RpmJ, Ribosomal protein L36 (COG0257): N8J89_RS38330 (WP_010148647.1, 37 aa)
Not found in this genome: RpmH (COG0230)
